One subsystem of EMBL GEMs Sporocytophaga myxococcoides DSM 11118, a genome-scale metabolic model of Sporocytophaga myxococcoides DSM 11118: 5 reactions and 3 genes.
The model file names no subsystems; reactions are grouped by the subsystem or pathway that their identifiers have in BiGG, VMH, KEGG or MetaCyc, so a group may be only a fragment of its pathway.

- 4-Amino-5-hydroxymethyl-2-methylpyrimidine + CTP → 4-Amino-2-methyl-5-phosphomethylpyrimidine + CDP + H+ in the cytosol. Hydroxymethylpyrimidine kinase (CTP), encoded by WP_028979824.1.
- 4-Amino-5-hydroxymethyl-2-methylpyrimidine + UTP → 4-Amino-2-methyl-5-phosphomethylpyrimidine + H+ + UDP in the cytosol. Hydroxymethylpyrimidine kinase (UTP), encoded by WP_028979824.1.
- 4-Amino-5-hydroxymethyl-2-methylpyrimidine + GTP → 4-Amino-2-methyl-5-phosphomethylpyrimidine + GDP + H+ in the cytosol. Hydroxymethylpyrimidine kinase (GTP), encoded by WP_028979824.1.
- D-4'-Phosphopantothenate + CTP + L-Cysteine → N-((R)-4-Phosphopantothenoyl)-L-cysteine + CDP + H+ + Phosphate in the cytosol. Phosphopantothenate-cysteine ligase (EC 6.3.2.5), encoded by WP_037574873.1.
- 3 FAD + Protoporphyrinogen IX → 3 FADH2 + Protoporphyrin in the cytosol. Protoporphyrinogen oxidase (anaerobic, FAD), encoded by WP_051312762.1.

Subsystem: Vitamins and Cofactor Biosynthesis